Organism: Nitritalea halalkaliphila LW7. Proteins placed by automatic annotation (unreviewed entries).

Sub-pathway: 1,4-dihydroxy-2-naphthoate from chorismate
Step 2 of 7: 2-succinyl-5-enolpyruvyl-6-hydroxy-3-cyclohexene-1-carboxylic-acid synthase (EC 2.2.1.9). Genes: menD (A3SI_19346, I5BTA1)
  isochorismate + 2-oxoglutarate + H(+) = 5-enolpyruvoyl-6-hydroxy-2-succinyl-cyclohex-3-ene-1-carboxylate + CO2 [RHEA:25593]

Pathway: 1,4-dihydroxy-2-naphthoate biosynthesis (quinol/quinone metabolism) in Nitritalea halalkaliphila LW7.
